O-Antigen repeat unit biosynthesis - Thermoanaerobacter wiegelii
KEGG pathway twi00542
Organism: Thermoanaerobacter wiegelii (Prokaryotes > Bacteria > Clostridia > Thermoanaerobacter)
Projected from a reference pathway through KEGG orthologs, so not all of it need apply to this organism.
Class: Metabolism > Glycan biosynthesis and metabolism

O-antigen is a repetitive glycan polymer synthesized as the most variable part in the lipopolysaccharide (LPS) biosynthesis (map00541). Structural diversity of O-antigen repeat units results from genetic diversity as summarized here for completely sequenced Escherichia coli genomes, many of which are for pathogenic strains.

Genes:
Thewi_0160: Glycosyl transferase, family 4, conserved region-containing protein [K02851; EC 2.7.8.33, 2.7.8.35]
